Organism: Glycine max
Source: MapMan bin assignment (MapMan store resource 533)

Genes assigned to this bin (2):
- NYC1_1 (protein NON-YELLOW COLORING 1)
- NYC1_2 (protein NON-YELLOW COLORING 1)

MapMan bin: Coenzyme metabolism > chlorophyll metabolism > chlorophyll catabolism > chlorophyll b reductase complex > component NYC1
Identifier: 7.13.2.4.1
Parent bin: Coenzyme metabolism > chlorophyll metabolism > chlorophyll catabolism > chlorophyll b reductase complex
